Leucopelargonidin and leucocyanidin biosynthesis

Organism: Oryza glumaepatula
Source: Plant Reactome R-OGU-1119415

Inferred computationally, by protein orthology, from the curated rice pathway; names of forms and residue numbers follow that pathway's proteins.

Parent pathway: Secondary metabolism

Steps (the source gives no order):

Step 1. dihydrokaempferol + NADPH + H+ + O2 -> dihydroquercetin + NADP+ + H2O
Equation: dihydrokaempferol + NADPH + H+ + O2 -> dihydroquercetin + NADP+ + H2O
Location: cytosol
Enzyme or catalyst: flavonoid-3-hydroxylase, flavonoid 3'-monooxygenase activity (EC 1.14.14.82)
Where:
  dihydroquercetin = (+)-taxifolin
  flavonoid-3-hydroxylase = any of OGLUM10G05410, OGLUM10G05490

Step 2. eriodictyol+O2+alpha-ketoglutarate->dihydroquercetin+CO2+succinate
Equation: eriodictyol + O2 + 2OG -> dihydroquercetin + CO2 + SUCCA
Location: cytosol
Enzyme or catalyst: OGLUM04G28330, flavanone 3-dioxygenase activity (EC 1.14.11.9)
Where:
  2OG = 2-oxoglutarate(2-)
  SUCCA = succinate(2-)

Participating genes (3): OGLUM04G28330, OGLUM10G05410, OGLUM10G05490